Organism: Carica papaya
Source: PapayaCyc enzyme list, placed on PMN pathways by enzyme name (computationally predicted pathway/genome database)

Reaction steps:
1. CMP-3-deoxy-β-D-manno-octulosonate + lipid IVA (E. coli) => α-Kdo-(2→6)-lipid IVA (E. coli) + CMP + H+ (EC 2.4.99.12)
   enzyme: 3-deoxy-D-manno-octulosonic acid transferase, encoded by EVM.TU.SUPERCONTIG_5.99
2. CMP-3-deoxy-β-D-manno-octulosonate + α-Kdo-(2→6)-lipid IVA (E. coli) => α-Kdo-(2->4)-α-Kdo-(2->6)-lipid IVA (E. coli) + CMP + H+ (EC 2.4.99.13)
   enzyme: KDO transferase, encoded by EVM.TU.SUPERCONTIG_5.99

Genes (1): EVM.TU.SUPERCONTIG_5.99

Pathway name: Kdo transfer to lipid IVA I

Identifier: KDOSYN-PWY
Pathway class: Kdo Transfer to Lipid IVA
Linked pathways: lipid A disaccharide (E. coli) -> lipid IVA biosynthesis; α-Kdo-(2->4)-α-Kdo-(2->6)-lipid IVA (E. coli) -> (Kdo)2-lipid A biosynthesis (E. coli); CMP-3-deoxy-β-D-manno-octulosonate -> CMP-3-deoxy-D-manno-octulosonate biosynthesis; lipid IVA (E. coli) -> lipid IVA biosynthesis
Evidence in the reference record: experimental
